Pathway: Nitrotoluene degradation - Collimonas pratensis
KEGG pathway cpra00633
Organism: Collimonas pratensis (Prokaryotes > Bacteria > Betaproteobacteria > Collimonas)
Genes are placed on KEGG's reference pathway by orthology. The organism may not use every step.
Class: Metabolism > Xenobiotics biodegradation and metabolism

Reactions
  Trinitrotoluene => 4-Hydroxylamino-2,6-dinitrotoluene. Trinitrotoluene + 2 NADPH + 2 H+ <=> 4-Hydroxylamino-2,6-dinitrotoluene + 2 NADP+ + H2O (R08014, EC 1.-.-.-). Catalysed by N-ethylmaleimide reductase: CPter91_1085, CPter91_1114, CPter91_3348.
  Trinitrotoluene => 4-Hydroxylamino-2,6-dinitrotoluene. Trinitrotoluene + 2 NADH + 2 H+ <=> 4-Hydroxylamino-2,6-dinitrotoluene + 2 NAD+ + H2O (R08017, EC 1.-.-.-). Catalysed by N-ethylmaleimide reductase: CPter91_1085, CPter91_1114, CPter91_3348.
  Trinitrotoluene => 2-Hydroxylamino-4,6-dinitrotoluene. Trinitrotoluene + 2 NADH + 2 H+ <=> 2-Hydroxylamino-4,6-dinitrotoluene + 2 NAD+ + H2O (R08042, EC 1.-.-.-). Catalysed by N-ethylmaleimide reductase: CPter91_1085, CPter91_1114, CPter91_3348.
